seleno-amino acid biosynthesis (plants)

Organism: Zea mays HP301
Source: MaizeGDB_E2P2_HP301 E2P2 pathway table (computationally predicted pathway/genome database)

Identifier: PWY-6936
Synonyms: Se-amino acid biosynthesis; L-selenocysteine and L-selenomethionine biosynthesis
Pathway class: Other Amino Acid Biosynthesis
Evidence in the reference record: computational

Summary (from the reference record of this pathway):
General Background Selenium is an essential micronutrient for animals and humans but has not yet been proven to be an essential micronutrient for land plants [PMID 11683552, 16307305]. There is evidence, however, of Chlamydomonas proteins that contains a selenocysteine residue suggesting that algal species might also require Se0 [PMID 17105189, 12110581]. The health requirement of Se0 for humans and animals can be met by crops and forage plants that contain selenocompounds. Helianthus annuus among the oilseed crops was shown to be a good source for this micronutrient [PMID 15012198]. In addition, there is evidence that certain seleno-compounds, including selenomethionine, have anti-carcinogenic properties [PMID 14748935]. Despite its importance as a micronutrient, higher concentrations of Se0 are toxic to humans, other animals, and plants largely because transporters and enzymes involved in sulfur and sulfo-compound metabolism can often erroneously substitute Se0 for sulfur and can misincorporate seleno-amino acids into proteins [PMID 21913064, 12753978, 16661781]. In general, plants take up both selenate and selenite from soil. A series of reduction steps converts selenate to selenide / hydrogen selenide and this is assimilated into the seleno-amino acids selenocysteine and selenomethionine [PMID 19309459]. In Se accumulator plants, these seleno-amino acids may be modified to create organic seleno-compounds for storage. Seasonal weeds like Silene gallica and Avena sterilis ludoviciana along with perennial weeds like Cirsium arvense employ this strategy and accumulate high amounts of Se0 [PMID 19800657]. Se accumulation can help to protect plants against attacks by prairie dogs, insects, and fungi (see refs in [PMID 21628258]). Other plants, like Arabidopsis thaliana col generate seleno-compounds as well, but rather than storing them, they transform them into less toxic volatile compounds such as dimethyl selenide (DMSe) that can then be released from the plants [PMID 10759525]. This process is also called phytovolatilization [PMID 19656903]. While these strategies directly benefit the plants that employ them, they can also be put to use for the phytoremediation of seleniferous soils that contain dangerously high amounts of Se0. Numerous insights into endogenous seleno-compound metabolism in plants have been gained through efforts to engineer plants that show improved selenium phytoremediation abilities [PMID 15005814, 19800657, 19893365, 17445958, 10759525]. About this pathway Selenocysteine formation likely parallels the cysteine biosynthetic pathway in plants, and may use many of the same enzymes.The first step in cysteine biosynthesis involes a serine acetyltransferase (SAT). While there is definite evidence of enzymes capable of producing O-acetyl-L-serine in Arabidopsis and many other plant species, these enzymes have not yet been explicitly linked to selenium metabolism in planta. In fact, when SAT activity is compared across different Astragalus species that accumulate vastly different levels of selenium, no correlation is detected [PMID 15941393]. Selenocysteine formation is likely to be catalyzed by O-acetyl-L-serine (thiol) lyase (OAS-TL) enzymes and selenocysteine production in the presence of O-acteyl-serine has been measured in a number of plants including including Pisum sativum (pea), clover, and several Astralagus species. This activity could be competitively inhibited by sulfur, and conversely, cysteine biosynthesis could be competetively inhibited by selenium, arguing that these reactions are catalyzed by the same enzymes. Direct evidence for OAS-TL-based production of selenocysteine has only been demonstrated in the bacteria Paracoccus denitrificans to date [PMID 14692], but it is likely that plant OAS-TLs catalyze this reaction, too. L-selenocystathionine production probably depends on the activity of the cystathionine synthase enzymes that play a comparable role in sulfate metabolism. Over-expression of an Arabidopsis CGS1 enzyme in Brassica juncea appears to increase flux through this pathway and leads to higher levels of volatile selenium compound production [PMID 14618405]. Evidence for activity of the next enzyme in the pathway, β-(seleno)cystathionine lyase can be detected in plant extracts from several species including selenium non-accumulators, such as spinach (see L-cystathione β-lyase / β L-selenocystathionase ), pea and Se accumulators, such as Astragalus bisulcatus. As seen for many other enzymes in this pathway, it is active with both the sulfur and selenium analogs. The final step toward selenomethionine biosynthesis could be catalyzed by at least three different types of enzymes if the proteins involved in methionine biosynthesis II also participate in selenomethionine (Se-Met) metabolism. For instance, E.coli has both cobalamin-dependent (2.1.1.13) and cobalamin-independent enzymes (2.1.1.14) that can catalyze the formation of Se-Met [PMID 11078203]. No cobalamin-independent candidates have been found in Arabidopsis. On the other hand, it does have three cobalamin-independent methionine synthases (see 2.1.14) which could also potentially accept selenohomocysteine, but their role in seleno-amino acid biosynthesis has not yet been tested [PMID 15024005]. These seleno-amino acids can be misincorporated during protein synthesis. To prevent this, selenium accumulating or hyperaccumulating plants typically transform them into non-coding seleno-amino acids, such as Se-methylselenocysteine or other related compounds. Non-accumulating plants employ a different strategy and further metabolize these seleno-amino acids into the production of volatile compounds that can be released into the atmosphere [PMID 16307305].

Steps:
1. L-serine + acetyl-CoA => O-acetyl-L-serine + coenzyme A (EC 2.3.1.30; SERINE-O-ACETTRAN-RXN)
   enzyme: serine O-acetyltransferase, encoded by Zm00027ab002880, Zm00027ab008600, Zm00027ab174300, Zm00027ab202680, Zm00027ab298410, Zm00027ab366710
2. O-acetyl-L-serine + hydrogen selenide => L-selenocysteine + acetate + H+ (EC 2.5.1.47; RXN-12726)
   enzyme: cysteine synthase, encoded by Zm00027ab009180, Zm00027ab032980, Zm00027ab083430, Zm00027ab089450, Zm00027ab128460, Zm00027ab151830, Zm00027ab338900, Zm00027ab381520, Zm00027ab381620, Zm00027ab381630, Zm00027ab381660, Zm00027ab381680, Zm00027ab381700, Zm00027ab381720
3. L-selenocysteine + O-phospho-L-homoserine => phosphate + L-selenocystathionine (EC 2.5.1; RXN-12728)
   no enzyme is linked to this step in the database
4. L-selenocystathionine + H2O => seleno-L-homocysteine + pyruvate + ammonium (EC 4.4.1.13; RXN-12729)
   no enzyme is linked to this step in the database
5. seleno-L-homocysteine + 5-methyltetrahydropteroyl tri-L-glutamate => L-selenomethionine + tetrahydropteroyl tri-L-glutamate (EC 2.1.1.14; RXN-12730)
   enzyme: 5-methyltetrahydropteroyltriglutamate--homocysteine S-methyltransferase, encoded by Zm00027ab032910, Zm00027ab053220, Zm00027ab222310

Genes (23): Zm00027ab002880, Zm00027ab008600, Zm00027ab174300, Zm00027ab202680, Zm00027ab298410, Zm00027ab366710, Zm00027ab009180, Zm00027ab032980, Zm00027ab083430, Zm00027ab089450, Zm00027ab128460, Zm00027ab151830, Zm00027ab338900, Zm00027ab381520, Zm00027ab381620, Zm00027ab381630, Zm00027ab381660, Zm00027ab381680, Zm00027ab381700, Zm00027ab381720, Zm00027ab032910, Zm00027ab053220, Zm00027ab222310
